L-threonine biosynthesis in Torulaspora globosa

Class: Amino-acid biosynthesis. Proteins placed by automatic annotation (unreviewed entries).

Sub-pathway: L-threonine from L-aspartate
Step 2 of 5: aspartate-semialdehyde dehydrogenase (EC 1.2.1.11). Genes: HG536_0C01190 (A0A7G3ZEL5), HG537_0H01200 (A0A7H9HYY5)
  L-aspartate 4-semialdehyde + phosphate + NADP(+) = 4-phospho-L-aspartate + NADPH + H(+) [RHEA:24284]
Step 3 of 5: homoserine dehydrogenase (EC 1.1.1.3). Genes: HG536_0C06370 (A0A7G3ZG32), HG537_0C06370 (A0A7H9HQH6)
  L-homoserine + NADP(+) = L-aspartate 4-semialdehyde + NADPH + H(+) [RHEA:15761]
Step 4 of 5: homoserine kinase (EC 2.7.1.39). Genes: HG536_0E03680 (A0A7G3ZIX1), HG537_0E03700 (A0A7H9HX07)
  L-homoserine + ATP = O-phospho-L-homoserine + ADP + H(+) [RHEA:13985]
Step 5 of 5: threonine synthase (EC 4.2.3.1). Genes: HG536_0A08950 (A0A7G3ZC42), HG537_0F00790 (A0A7H9HUA8)
  O-phospho-L-homoserine + H2O = L-threonine + phosphate [RHEA:10840]
